CDP-diacylglycerol biosynthesis in Magnetococcus marinus MC-1

Class: Phospholipid metabolism. Proteins placed by automatic annotation (unreviewed entries).

Sub-pathway: CDP-diacylglycerol from sn-glycerol 3-phosphate
Step 3 of 3: phosphatidate cytidylyltransferase (EC 2.7.7.41). Genes: Mmc1_1845 (A0L8R0)
  a 1,2-diacyl-sn-glycero-3-phosphate + CTP + H(+) = a CDP-1,2-diacyl-sn-glycerol + diphosphate [RHEA:16229]
